Organism: Acidilutibacter cellobiosedens JN-28, genome GCF_004103715.1 (Tissierellia); 2 of 33 orthologous groups of one pathway present.

- Rpl7Ae, Ribosomal protein L7Ae (RNA K-turn-binding protein) (COG1358): EQM13_RS14435 (WP_071140199.1, 80 aa)
- RPL14A, Ribosomal protein L14E/L6E/L27E (COG2163): EQM13_RS14295 (WP_071140225.1, 93 aa)
Not found in this genome: RPP1A (COG2058), RPL13 (COG4352), RPL15A (COG1632), RPL18A (COG1727), RPL19A (COG2147), RPL20A (COG2157), RPL21A (COG2139), RPL24A (COG2075), RPL30E (COG1911), RPL31A (COG2097), Rpl32e (COG1717), RPL34A (COG2174), Rpl35A (COG2451), RPL43A (COG1997), RPL37A (COG2126), RPL39 (COG2167), RPL40A (COG1552), RPL42A (COG1631), RPS3A (COG1890), RPS4A (COG1471), RPS6A (COG2125), RPS8A (COG2007), RPS17A (COG1383), RPS19A (COG2238), RPS24A (COG2004), RPS25 (COG4901), RPS26B (COG4830), RPS27ae (COG1998), RPS27A (COG2051), RPS28A (COG2053), RPS30 (COG4919)

Pathway or system: Archaeal ribosomal proteins.
